L-valine biosynthesis in Cryomorpha ignava

Class: Amino-acid biosynthesis. Proteins placed by automatic annotation (unreviewed entries).

Sub-pathway: L-valine from pyruvate
Step 4 of 4: branched-chain-amino-acid transaminase (EC 2.6.1.42). Genes: G3O08_17775 (A0A7K3WUJ3)
  L-valine + 2-oxoglutarate = 3-methyl-2-oxobutanoate + L-glutamate [RHEA:24813]
  L-leucine + 2-oxoglutarate = 4-methyl-2-oxopentanoate + L-glutamate [RHEA:18321]
  L-isoleucine + 2-oxoglutarate = (S)-3-methyl-2-oxopentanoate + L-glutamate [RHEA:24801]
